Pyridoxal 5'-phosphate salvage in Elizabethkingia bruuniana

Class: Cofactor metabolism. Proteins placed by automatic annotation (unreviewed entries).

Sub-pathway: pyridoxal 5'-phosphate from pyridoxine 5'-phosphate
Step 1 of 1: pyridoxal 5'-phosphate synthase (EC 1.4.3.5). Genes: pdxH (I6H88_06080, A0A7T8A030)
  pyridoxine 5'-phosphate + O2 = pyridoxal 5'-phosphate + H2O2 [RHEA:15149]
  pyridoxamine 5'-phosphate + O2 + H2O = pyridoxal 5'-phosphate + H2O2 + NH4(+) [RHEA:15817]
